A KEGG organism pathway
Organism: Agrilus planipennis (emerald ash borer) (Eukaryotes > Animals > Insects > Coleoptera)
Genes are placed on KEGG's reference pathway by orthology. The organism may not use every step.

Reactions
Retinoate => all-trans-Retinoyl-beta-glucuronide. Retinoate + UDP-glucuronate <=> all-trans-Retinoyl-beta-glucuronide + UDP (R02902, EC 2.4.1.17). Catalysed by glucuronosyltransferase: 108744101, 108733258, 112904125, 108736964, 112904642, 108737227, 108739288, 108732967, 108733083, 108733256, 108743865, 108743924, 108744425, 108734544.
11-cis-Retinol => 11-cis-Retinyl palmitate. Palmitoyl-CoA + 11-cis-Retinol <=> CoA + 11-cis-Retinyl palmitate (R08381, EC 2.3.1.76). Catalysed by diacylglycerol O-acyltransferase 1: mdy (108732978), 108738283, 108738284.
9-cis-Retinol <=> 9-cis-Retinal. 9-cis-Retinol + NADP+ <=> 9-cis-Retinal + NADPH + H+ (R08383, EC 1.1.1.-). Catalysed by dehydrogenase/reductase SDR family member 4: Dhrs4 (108739739); retinol dehydrogenase 12: 112905456, 108734949, 108744632.
Retinol <=> Retinal. Retinol + NAD+ <=> Retinal + NADH + H+ (R02124, EC 1.1.1.1, 1.1.1.105). Catalysed by S-(hydroxymethyl)glutathione dehydrogenase / alcohol dehydrogenase: Fdh (108732299); all-trans-retinol dehydrogenase (NAD+): 108732576, 108733319, 108735600.
Retinol => Retinyl ester. Acyl-CoA + Retinol <=> CoA + Retinyl ester (R02366, EC 2.3.1.76). Catalysed by diacylglycerol O-acyltransferase 1: mdy, 108738283, 108738284.
Retinol <=> Retinyl palmitate. Palmitoyl-CoA + Retinol <=> CoA + Retinyl palmitate (R02367, EC 2.3.1.76). Catalysed by diacylglycerol O-acyltransferase 1: mdy, 108738283, 108738284.
Retinol <=> Retinal. Retinol + NADP+ <=> Retinal + NADPH + H+ (R08379, EC 1.1.1.300). Catalysed by dehydrogenase/reductase SDR family member 4: Dhrs4; retinol dehydrogenase 12: 112905456, 108734949, 108744632.

This pathway is Retinol metabolism - Agrilus planipennis (emerald ash borer).
KEGG pathway apln00830
Class: Metabolism > Metabolism of cofactors and vitamins
